MapMan bin: Protein biosynthesis > ribosome biogenesis > small ribosomal subunit (SSU) > SSU proteome > component RPS18
Species: Chara braunii
Database: MapMan bin assignment (PLAZA 5.0)
Identifier: 17.1.3.1.20
Parent bin: Protein biosynthesis > ribosome biogenesis > small ribosomal subunit (SSU) > SSU proteome

Genes assigned to this bin (2):
- CBR_g34156
- CBR_g34154
